Pathway: Nitrogen metabolism - Aulosira laxa
KEGG pathway alax00910
Organism: Aulosira laxa (Prokaryotes > Bacteria > Cyanobacteriota > Aulosira)
Derived from the reference map by orthology, which does not show that the pathway is active here.
Class: Metabolism > Energy metabolism

The biological process of the nitrogen cycle is a complex interplay among different microorganisms catalyzing different reactions, where nitrogen is found in various oxidation states ranging from +5 in nitrate to -3 in ammonia. The core nitrogen cycle involves four reduction pathways and two oxidation pathways. Nitrogen fixation is the process of reducing atmospheric molecular nitrogen to ammonia, a biologically useful reduced form incorporated into amino acids and other vital compounds. The ability of fixing atmospheric nitrogen by the nitrogenase enzyme complex is present in restricted prokaryotes (diazotrophs). The other reduction pathways are assimilatory nitrate reduction and dissimilatory nitrate reduction both for conversion to ammonia, and denitrification. Denitrification is a respiration in which nitrate or nitrite is reduced as a terminal electron acceptor under low oxygen or anoxic conditions, producing gaseous nitrogen compounds (N2, NO and N2O) to the atmosphere. The two oxidation pathways are nitrification and anaerobic ammonium oxidation (anammox). Nitrification is the oxidation of ammonia (NH3) with oxygen into nitrite followed by the oxidation of nitrite into nitrate. The first step is performed by ammonia-oxidizing microorganisms (e.g., Nitrosomonas and Nitrosococcus) and the second step by nitrite-oxidizing microorganisms (e.g., Nitrobacter). Anammox is a biochemical process of oxidizing ammonium (NH4+) into dinitrogen gas (N2) using nitrite as an electron acceptor. It occurs in the anammoxosome, a membrane bound compartment inside the cytoplasm, of anammox bacteria (e.g., Planctomycetes).

Assimilatory nitrate reduction, nitrate => ammonia (module M00531, complete in this genome):
1. Nitrate => Nitrite. Nitrite + H2O + 2 Oxidized ferredoxin <=> Nitrate + 2 Reduced ferredoxin (R00791, EC 1.7.7.2). Catalysed by ferredoxin-nitrate reductase: NIES50_17580.
2. Nitrite => Ammonia. Ammonia + 2 H2O + 6 Oxidized ferredoxin <=> Nitrite + 6 Reduced ferredoxin + 6 H+ (R00790, EC 1.7.7.1). Catalysed by ferredoxin-nitrite reductase: nirA (NIES50_17520), NIES50_51470.

Further reactions:
* Nitrogen => Ammonia. 16 ATP + Nitrogen + 8 Reduced ferredoxin + 8 H+ + 16 H2O <=> 16 Orthophosphate + 16 ADP + 8 Oxidized ferredoxin + 2 Ammonia + Hydrogen (R05185, EC 1.18.6.1). Catalysed by nitrogenase molybdenum-iron protein alpha chain: NIES50_00180, NIES50_37420; nitrogenase iron protein NifH: NIES50_00170, nifH2 (NIES50_34990), NIES50_37410, NIES50_47160, NIES50_47260; nitrogenase molybdenum-iron protein beta chain: NIES50_00190, NIES50_37430.
* Nitrogen => Ammonia. 12 Reduced ferredoxin + 12 H+ + Nitrogen + 40 ATP + 40 H2O <=> 12 Oxidized ferredoxin + 3 Hydrogen + 2 Ammonia + 40 ADP + 40 Orthophosphate (R12084, EC 1.18.6.2). Catalysed by vanadium-dependent nitrogenase alpha chain: NIES50_47220, NIES50_47450; vanadium-dependent nitrogenase beta chain: NIES50_47440.
* Ammonia => L-Glutamine. ATP + L-Glutamate + Ammonia <=> ADP + Orthophosphate + L-Glutamine (R00253, EC 6.3.1.2). Catalysed by glutamine synthetase: NIES50_55370.
* L-Glutamine => L-Glutamate. 2 L-Glutamate + 2 Oxidized ferredoxin <=> L-Glutamine + 2-Oxoglutarate + 2 Reduced ferredoxin + 2 H+ (R00021, EC 1.4.7.1). Catalysed by glutamate synthase (ferredoxin): NIES50_29060.
* L-Glutamate <=> Ammonia. L-Glutamate + NAD+ + H2O <=> 2-Oxoglutarate + Ammonia + NADH + H+ (R00243, EC 1.4.1.3). Catalysed by glutamate dehydrogenase (NAD(P)+): NIES50_07060.
* L-Glutamate <=> Ammonia. L-Glutamate + NADP+ + H2O <=> 2-Oxoglutarate + Ammonia + NADPH + H+ (R00248, EC 1.4.1.3). Catalysed by glutamate dehydrogenase (NAD(P)+): NIES50_07060.
* CO2 => HCO3-. HCO3- + H+ <=> CO2 + H2O (R10092, EC 4.2.1.1). Catalysed by carbonic anhydrase: NIES50_31120, NIES50_31710, NIES50_40940, NIES50_49410, NIES50_54540, NIES50_59610.
* HCO3- + Cyanate => Carbamate. Cyanate + H+ + HCO3- <=> CO2 + Carbamate (R03546, EC 4.2.1.104). Catalysed by cyanate lyase: NIES50_62370.
* Hydroxylamine => Ammonia. Ammonia + NAD+ + H2O <=> Hydroxylamine + NADH + H+ (R00143, EC 1.7.99.1). Catalysed by hydroxylamine reductase: NIES50_62490.
* 2-Nitropropane => Nitrite. Ethylnitronate + Oxygen + Reduced FMN <=> Acetaldehyde + Nitrite + FMN + H2O (R00025, EC 1.13.12.16). Catalysed by nitronate monooxygenase: NIES50_29270, NIES50_69330.

Other genes on the map:
* NIES50_17570: nitrite transporter NrtP [K02575]
* nrtA (NIES50_17530): nitrate transport nitrate-binding protein NrtA [K15576]
* NIES50_17540: nitrate transport permease [K15577]
* NIES50_49880: nitrate transport permease [K15577]
* NIES50_17550: nitrate transport ATP-binding subunits C and D [K15578; EC 7.3.2.4]
* NIES50_49900: nitrate transport ATP-binding subunits C and D [K15578; EC 7.3.2.4]
* NIES50_17560: nitrate transport ATP-binding subunits C and D [K15579]

Modules complete in this genome:
* Assimilatory nitrate reduction, nitrate => ammonia (M00531)
* Nitrogen fixation, nitrogen => ammonia (M00175)
